Organism: Rattus norvegicus (translated from human by orthology)

Regulation collected from pathway and interaction resources:
Phosphorylation at Ser206 by Pak2 [KEA, PhosphoSite, SIGNOR, phosphoELM; PMID 11943200, 19555049]; Prkaca [PhosphoSite]

Target: Prl
Identifier: P01237
Protein name: Prolactin